CTP biosynthesis via de novo pathway in Bifidobacterium tissieri

Class: Pyrimidine metabolism. Proteins placed by automatic annotation (unreviewed entries).

Sub-pathway: UDP from UMP (UMPK route)
Step 1 of 1: UMP kinase (EC 2.7.4.22). Genes: pyrH (BTIS_1721, A0A261FD32)
  UMP + ATP = UDP + ADP [RHEA:24400]

Sub-pathway: CTP from UDP
Step 2 of 2: CTP synthase (glutamine hydrolyzing) (EC 6.3.4.2). Genes: pyrG (BTIS_2080, A0A261F931)
  UTP + L-glutamine + ATP + H2O = CTP + L-glutamate + ADP + phosphate + 2 H(+) [RHEA:26426]
  UTP + NH4(+) + ATP = CTP + ADP + phosphate + 2 H(+) [RHEA:16597]
  L-glutamine + H2O = L-glutamate + NH4(+) [RHEA:15889]
